Organism: Pantoea agglomerans. Proteins placed by automatic annotation (unreviewed entries).

Sub-pathway: (S)-malate from isocitrate
Step 2 of 2: malate synthase (EC 2.3.3.9). Genes: aceB (NCTC9381_04955, A0A379ANW1)
  glyoxylate + acetyl-CoA + H2O = (S)-malate + CoA + H(+) [RHEA:18181]

Pathway: glyoxylate cycle (carbohydrate metabolism) in Pantoea agglomerans.
